Organism: Panicum hallii
Source: MapMan bin assignment (PLAZA 5.0)

Dehydrogenase (3):
Pahal.5G281600, Pahal.7G238900, Pahal.9G055000

MapMan bin: Nutrient uptake > nitrogen assimilation > glutamate deamination
Identifier: 25.1.5
Parent bin: Nutrient uptake > nitrogen assimilation
Child terms with annotated genes: Nutrient uptake > nitrogen assimilation > glutamate deamination > glutamate dehydrogenase (3)
